# Vesicle trafficking > clathrin coated vesicle (CCV) machinery > AP-1 trans-Golgi network cargo adaptor complex > AP1M medium mu subunit

Organism: Chondrus crispus
Source: MapMan bin assignment (Mercator4 X4, Ensembl Plants 39)

Genes assigned to this bin (1):
- CHC_T00008798001 (AP-1 complex subunit mu)

Identifier: 22.1.2.3
Parent bin: Vesicle trafficking > clathrin coated vesicle (CCV) machinery > AP-1 trans-Golgi network cargo adaptor complex
